Organism: Shewanella amazonensis SB2B. Proteins placed by automatic annotation (unreviewed entries).

Sub-pathway: L-cysteine from L-serine
Step 1 of 2: serine O-acetyltransferase (EC 2.3.1.30). Genes: Sama_1291 (A1S542)
  L-serine + acetyl-CoA = O-acetyl-L-serine + CoA [RHEA:24560]
Step 2 of 2: cysteine synthase (EC 2.5.1.47). Genes: Sama_1508 (A1S5Q9)
  O-acetyl-L-serine + hydrogen sulfide = L-cysteine + acetate [RHEA:14829]

Pathway: L-cysteine biosynthesis (amino-acid biosynthesis) in Shewanella amazonensis SB2B.
